UDP-alpha-D-glucuronate biosynthesis in Pseudomonas saudiphocaensis

Class: Nucleotide-sugar biosynthesis. Proteins placed by automatic annotation (unreviewed entries).

Sub-pathway: UDP-alpha-D-glucuronate from UDP-alpha-D-glucose
Step 1 of 1: UDP-glucose 6-dehydrogenase (EC 1.1.1.22). Genes: BN1079_01552 (A0A078LP25), BN1079_01953 (A0A078LTX5), BN1079_02234 (A0A078LUR9)
  UDP-alpha-D-glucose + 2 NAD(+) + H2O = UDP-alpha-D-glucuronate + 2 NADH + 3 H(+) [RHEA:23596]
